A KEGG organism pathway
Organism: Sphingopyxis macrogoltabida 203 (Prokaryotes > Bacteria > Alphaproteobacteria > Sphingopyxis)
Genes are placed on KEGG's reference pathway by orthology. The organism may not use every step.

## Reaction sequence 1
Step 1: D-Arginine => 5-Guanidino-2-oxopentanoate. D-Arginine + Acceptor + H2O <=> 5-Guanidino-2-oxopentanoate + Ammonia + Reduced acceptor (R11018, EC 1.4.99.6). Catalysed by D-arginine dehydrogenase: LH19_09035, LH19_07415.
Step 2: 5-Guanidino-2-oxopentanoate => L-Arginine. 5-Guanidino-2-oxopentanoate + NADH + H+ + Ammonia <=> L-Arginine + NAD+ + H2O (R11031, EC 1.4.1.25). Catalysed by L-arginine dehydrogenase: LH19_04515. Alternatively: 5-Guanidino-2-oxopentanoate + NADPH + H+ + Ammonia <=> L-Arginine + NADP+ + H2O (R11032, EC 1.4.1.25). Catalysed by L-arginine dehydrogenase: LH19_04515.

## Reaction sequence 2 (genes listed for only part of it)
Step 1: Hydroxyproline <=> cis-4-Hydroxy-D-proline (R03296, EC 5.1.1.8). Catalysed by 4-hydroxyproline epimerase: LH19_25010.
Step 2: cis-4-Hydroxy-D-proline => 1-Pyrroline-4-hydroxy-2-carboxylate. Reaction R11428. No gene is listed for this step.
Step 3: 1-Pyrroline-4-hydroxy-2-carboxylate => 2,5-Dioxopentanoate. 1-Pyrroline-4-hydroxy-2-carboxylate + H2O <=> 2,5-Dioxopentanoate + Ammonia (R02280, EC 3.5.4.22). Catalysed by 1-pyrroline-4-hydroxy-2-carboxylate deaminase: LH19_25015.
Step 4: 2,5-Dioxopentanoate => 2-Oxoglutarate. Reaction R00264. No gene is listed for this step.

## Further reactions
* L-Alanine <=> D-Alanine (R00401, EC 5.1.1.1). Catalysed by alanine racemase: LH19_08035, LH19_06410.
* D-Alanine => D-Alanyl-D-alanine. ATP + 2 D-Alanine <=> ADP + Orthophosphate + D-Alanyl-D-alanine (R01150, EC 6.3.2.4). Catalysed by D-alanine-D-alanine ligase: LH19_16265, LH19_13895.
* L-Aspartate <=> D-Aspartate (R00491, EC 5.1.1.13). Catalysed by aspartate racemase: LH19_09995.
* D-Glutamine => D-Glutamate. D-Glutamine + H2O <=> D-Glutamate + Ammonia (R01579, EC 3.5.1.2). Catalysed by glutaminase: LH19_17730, LH19_24895; phosphoribosylformylglycinamidine synthase subunit PurQ / glutaminase: LH19_00590.
* D-Glutamate => UDP-N-acetylmuramoyl-L-alanyl-D-glutamate. ATP + UDP-N-acetylmuramoyl-L-alanine + D-Glutamate <=> ADP + Orthophosphate + UDP-N-acetylmuramoyl-L-alanyl-D-glutamate (R02783, EC 6.3.2.9). Catalysed by UDP-N-acetylmuramoylalanine--D-glutamate ligase: LH19_13920.
* D-Glutamate => N-Acetyl-D-glutamate. D-Glutamate + Acetyl-CoA <=> N-Acetyl-D-glutamate + CoA (R13096, EC 2.3.1.-). Catalysed by D-glutamate N-acetyltransferase: LH19_04545, LH19_10815, LH19_10745.
* N-Acetyl-D-glutamate <=> N-Acetyl-L-glutamate (R13097, EC 5.1.1.25). Catalysed by L-Ala-D/L-Glu epimerase / N-acetyl-D-glutamate racemase: LH19_04550, LH19_01140, LH19_10830.
* L-Glutamate <=> D-Glutamate (R00260, EC 5.1.1.3). Catalysed by glutamate racemase: LH19_07880.
* D-Serine <=> Pyruvate. D-Serine <=> Pyruvate + Ammonia (R00221, EC 4.3.1.18). Catalysed by D-serine dehydratase: LH19_12340.
* D-Phenylalanine => Phenylpyruvate. D-Phenylalanine + H2O + Quinone <=> Phenylpyruvate + Ammonia + Hydroquinone (R01374, EC 1.4.5.1). Catalysed by D-amino-acid dehydrogenase: LH19_12375.
* LL-2,6-Diaminoheptanedioate <=> meso-2,6-Diaminoheptanedioate (R02735, EC 5.1.1.7). Catalysed by diaminopimelate epimerase: LH19_18925.
* meso-2,6-Diaminoheptanedioate => L-Lysine. meso-2,6-Diaminoheptanedioate <=> L-Lysine + CO2 (R00451, EC 4.1.1.20). Catalysed by diaminopimelate decarboxylase: LH19_02630, LH19_16530.

Name of this pathway: D-Amino acid metabolism - Sphingopyxis macrogoltabida 203
KEGG pathway smaz00470
Class: Metabolism > Metabolism of other amino acids

## Modules complete in this genome
* D-Arginine racemization, D-arginine => L-arginine (M00947)
